Triacylglycerol degradation in Papio anubis

Class: Glycerolipid metabolism. Proteins placed by automatic annotation (unreviewed entries).

Member: triacylglycerol lipase (EC 3.1.1.3); hormone-sensitive lipase (EC 3.1.1.79). Genes: ENSPANG00000008662.3 (A0A0A0MWY1)
  a triacylglycerol + H2O = a diacylglycerol + a fatty acid + H(+) [RHEA:12044]
  1-(9Z-octadecenoyl)-glycerol + H2O = glycerol + (9Z)-octadecenoate + H(+) [RHEA:38487]
  1,2,3-tri-(9Z-octadecenoyl)-glycerol + H2O = di-(9Z)-octadecenoylglycerol + (9Z)-octadecenoate + H(+) [RHEA:38575]
  2-(9Z-octadecenoyl)-glycerol + H2O = glycerol + (9Z)-octadecenoate + H(+) [RHEA:38491]
  1,2-di-(9Z-octadecenoyl)-glycerol + (9Z)-octadecenoate + H(+) = 1,2,3-tri-(9Z-octadecenoyl)-glycerol + H2O [RHEA:38379]
  2-(5Z,8Z,11Z,14Z-eicosatetraenoyl)-glycerol + H2O = glycerol + (5Z,8Z,11Z,14Z)-eicosatetraenoate + H(+) [RHEA:26132]
  a monoacylglycerol + H2O = glycerol + a fatty acid + H(+) [RHEA:15245]
  all-trans-retinyl hexadecanoate + H2O = all-trans-retinol + hexadecanoate + H(+) [RHEA:13933]
  cholesteryl (9Z-octadecenoate) + H2O = cholesterol + (9Z)-octadecenoate + H(+) [RHEA:33875]
  1-O-hexadecyl-2-acetyl-sn-glycerol + H2O = 1-O-hexadecyl-sn-glycerol + acetate + H(+) [RHEA:38563]
  2,3-di-(9Z)-octadecenoyl-sn-glycerol + H2O = 2-(9Z-octadecenoyl)-glycerol + (9Z)-octadecenoate + H(+) [RHEA:38383]
  1,2-di-(9Z-octadecenoyl)-glycerol + H2O = 2-(9Z-octadecenoyl)-glycerol + (9Z)-octadecenoate + H(+) [RHEA:38659]
  1,2-di-(9Z-octadecenoyl)-sn-glycerol + H2O = (9Z-octadecenoyl)-glycerol + (9Z)-octadecenoate + H(+) [RHEA:39935]
  1,3-di-(9Z-octadecenoyl)-glycerol + H2O = 1-(9Z-octadecenoyl)-glycerol + (9Z)-octadecenoate + H(+) [RHEA:39939]
  a diacylglycerol + H2O = a monoacylglycerol + a fatty acid + H(+) [RHEA:32731]
  1,2-di-(9Z-octadecenoyl)-glycerol + H2O = (9Z-octadecenoyl)-glycerol + (9Z)-octadecenoate + H(+) [RHEA:38455]
